Organism: Zoysia japonica ssp. nagirizaki
Source: MapMan bin assignment (PLAZA 5.0)

Genes assigned to this bin (1):
- Zjn_sc00033.1.g01640.1.sm.mkhc

MapMan bin: RNA processing > RNA modification > tRNA methylation > tRNA cytidine-methyltransferase (TRM4)
Identifier: 16.5.7.9
Parent bin: RNA processing > RNA modification > tRNA methylation
